Pathway: Ribosome biogenesis in eukaryotes - Haemophilus ducreyi
KEGG pathway hdu03008
Organism: Haemophilus ducreyi (Prokaryotes > Bacteria > other Gammaproteobacteria > Haemophilus)
Projected from a reference pathway through KEGG orthologs, so not all of it need apply to this organism.
Class: Genetic Information Processing > Translation

Genes
* rnc (HD_1606): ribonuclease III [K03685; EC 3.1.26.3]
* orn (HD_0452): oligoribonuclease [K13288; EC 3.1.-.-]
